Organism: Thauera aromatica K172. Proteins placed by automatic annotation (unreviewed entries).

Member: cytochrome-c oxidase (EC 7.1.1.9). Genes: Tharo_0753 (A0A2R4BK44), Tharo_2298 (A0A2R4BPC9)
  4 Fe(II)-[cytochrome c] + O2 + 8 H(+)(in) = 4 Fe(III)-[cytochrome c] + 2 H2O + 4 H(+)(out) [RHEA:11436]
Other members. Genes: Tharo_2295 (A0A2R4BPS1)

Pathway: oxidative phosphorylation (energy metabolism) in Thauera aromatica K172.
